RNA processing > mRNA silencing > miRNA pathway > DCL1-HYL1 miRNA biogenesis complex > endoribonuclease component DCL1
Cardamine hirsuta, MapMan bin assignment (PLAZA 5.0)

Identifier: 16.9.2.1.1
Parent bin: RNA processing > mRNA silencing > miRNA pathway > DCL1-HYL1 miRNA biogenesis complex

Genes assigned to this bin (1):
- CARHR001460
